One subsystem of Chlorella Ohadii GEM (fayazsoleymani/c_ohadii_GEM), a genome-scale metabolic model of Chlorella ohadii: 4 reactions and 2 genes.
The model file names no subsystems; reactions are grouped by the subsystem or pathway that their identifiers have in BiGG, VMH, KEGG or MetaCyc, so a group may be only a fragment of its pathway.

- pyridoxal [chloroplast] + ATP [chloroplast] + 5.96655e-05 prot_KAI7844367.1 [0] => H+ [chloroplast] + ADP [chloroplast] + pyridoxal 5'-phosphate [chloroplast]. pyridoxal kinase (EC 2.7.1.35), encoded by KAI7837973.1. KEGG R00174.
- oxygen [cytoplasm] + pyridoxamine 5'-phosphate [cytoplasm] + H2O [cytoplasm] + 1.26867e-05 prot_KAI7844732.1 [0] => ammonium [cytoplasm] + hydrogen peroxide [cytoplasm] + pyridoxal 5'-phosphate [cytoplasm]. pyridoxamine 5'-phosphate oxidase;pyridoxiamine 5'- phosphate oxidase;pyridoxine-5'-phosphate oxidase (EC 1.4.3.5), encoded by KAI7844798.1. KEGG R00277.
- ATP [chloroplast] + pyridoxine [chloroplast] + 7.79973e-05 prot_KAI7838787.1 [0] => H+ [chloroplast] + ADP [chloroplast] + pyridoxine 5'-phosphate [chloroplast]. pyridoxal kinase;pyridoxine kinase (EC 2.7.1.35), encoded by KAI7837973.1. KEGG R01909.
- ATP [chloroplast] + pyridoxamine [chloroplast] + 6.52964e-05 prot_KAI7843098.1 [0] => H+ [chloroplast] + ADP [chloroplast] + pyridoxamine 5'-phosphate [chloroplast]. pyridoxal kinase;pyridoxamine kinase (EC 2.7.1.35), encoded by KAI7837973.1. KEGG R02493.

Subsystem: pyridoxal 5'-phosphate salvage II (plants)